# Redox homeostasis > thiol-based redox regulation > thioredoxin activities > Y-type thioredoxin

Organism: Marchantia polymorpha
Source: MapMan bin assignment (MapMan store resource 538)

Genes assigned to this bin (1):
- mapoly0166s0016

Identifier: 10.4.3.6
Parent bin: Redox homeostasis > thiol-based redox regulation > thioredoxin activities
